Amino sugar and nucleotide sugar metabolism - Capnocytophaga haemolytica
KEGG pathway chg00520
Organism: Capnocytophaga haemolytica (Prokaryotes > Bacteria > Bacteroidota > Capnocytophaga)
The steps and any description are KEGG's general ones. This genome's genes are matched to them by orthology.
Class: Metabolism > Glycan biosynthesis and metabolism

GDP-D-Rha4N biosynthesis, Fru-6P => GDP-D-Rha4N (module M01006, complete in this genome)
1) D-Fructose 6-phosphate <=> D-Mannose 6-phosphate. D-Mannose 6-phosphate <=> D-Fructose 6-phosphate (R00772, EC 5.3.1.8). Catalysed by mannose-6-phosphate isomerase: AXF12_04220.
2) D-Mannose 6-phosphate <=> D-Mannose 1-phosphate (R01818, EC 5.4.2.8). Catalysed by phosphomannomutase: AXF12_06715.
3) D-Mannose 1-phosphate <=> GDP-mannose. GTP + D-Mannose 1-phosphate <=> Diphosphate + GDP-mannose (R00885, EC 2.7.7.13). Catalysed by mannose-1-phosphate guanylyltransferase: AXF12_06380.
4) GDP-mannose => GDP-4-dehydro-6-deoxy-D-mannose. GDP-mannose <=> GDP-4-dehydro-6-deoxy-D-mannose + H2O (R00888, EC 4.2.1.47). Catalysed by GDPmannose 4,6-dehydratase: AXF12_06495.
5) GDP-4-dehydro-6-deoxy-D-mannose => GDP-4-amino-4,6-dideoxy-alpha-D-mannose. GDP-4-amino-4,6-dideoxy-alpha-D-mannose + 2-Oxoglutarate <=> GDP-4-dehydro-6-deoxy-D-mannose + L-Glutamate (R10460, EC 2.6.1.102). Catalysed by perosamine synthetase: AXF12_06415.

UDP-Gal biosynthesis, Gal => UDP-Gal (module M00554, complete in this genome)
1) alpha-D-Galactose => alpha-D-Galactose 1-phosphate. ATP + alpha-D-Galactose <=> ADP + alpha-D-Galactose 1-phosphate (R01092, EC 2.7.1.6). Catalysed by galactokinase: AXF12_05080.
2) alpha-D-Galactose 1-phosphate <=> UDP-alpha-D-galactose. UDP-glucose + alpha-D-Galactose 1-phosphate <=> D-Glucose 1-phosphate + UDP-alpha-D-galactose (R00955, EC 2.7.7.12). Catalysed by UDPglucose--hexose-1-phosphate uridylyltransferase: AXF12_05090.

UDP-MurNAc biosynthesis, Fru-6P => UDP-MurNAc (module M00995, partly present)
1) D-Fructose 6-phosphate => D-Glucosamine 6-phosphate. L-Glutamine + D-Fructose 6-phosphate <=> L-Glutamate + D-Glucosamine 6-phosphate (R00768, EC 2.6.1.16). Catalysed by glutamine---fructose-6-phosphate transaminase (isomerizing): AXF12_06300.
2) D-Glucosamine 6-phosphate <=> alpha-D-Glucosamine 1-phosphate. Reaction R02060. No gene is listed for this step.
3) alpha-D-Glucosamine 1-phosphate => N-Acetyl-alpha-D-glucosamine 1-phosphate. Reaction R05332. No gene is listed for this step.
4) N-Acetyl-alpha-D-glucosamine 1-phosphate => UDP-N-acetyl-alpha-D-glucosamine. Reaction R00416. No gene is listed for this step.
5) UDP-N-acetyl-alpha-D-glucosamine => UDP-N-acetyl-3-(1-carboxyvinyl)-D-glucosamine. Phosphoenolpyruvate + UDP-N-acetyl-alpha-D-glucosamine <=> UDP-N-acetyl-3-(1-carboxyvinyl)-D-glucosamine + Orthophosphate (R00660, EC 2.5.1.7). Catalysed by UDP-N-acetylglucosamine 1-carboxyvinyltransferase: AXF12_05005.
6) UDP-N-acetyl-3-(1-carboxyvinyl)-D-glucosamine => UDP-N-acetylmuramate. UDP-N-acetylmuramate + NAD+ <=> UDP-N-acetyl-3-(1-carboxyvinyl)-D-glucosamine + NADH + H+ (R03191, EC 1.3.1.98). Catalysed by UDP-N-acetylmuramate dehydrogenase: AXF12_05635. Alternatively: UDP-N-acetylmuramate + NADP+ <=> UDP-N-acetyl-3-(1-carboxyvinyl)-D-glucosamine + NADPH + H+ (R03192, EC 1.3.1.98). Catalysed by UDP-N-acetylmuramate dehydrogenase: AXF12_05635.

Further reactions
* alpha-D-Glucose 6-phosphate <=> D-Glucose 1-phosphate. D-Glucose 1-phosphate <=> alpha-D-Glucose 6-phosphate (R00959, EC 5.4.2.2). Catalysed by phosphoglucomutase: AXF12_08590.
* UDP-glucose => UDP-glucuronate. UDP-glucose + H2O + 2 NAD+ <=> UDP-glucuronate + 2 NADH + 2 H+ (R00286, EC 1.1.1.22). Catalysed by UDPglucose 6-dehydrogenase: AXF12_00825.
* UDP-glucose <=> UDP-alpha-D-galactose (R00291, EC 5.1.3.2). Catalysed by UDP-glucose 4-epimerase: AXF12_03150, AXF12_01965.
* D-Glucosamine 6-phosphate => D-Fructose 6-phosphate. D-Glucosamine 6-phosphate + H2O <=> D-Fructose 6-phosphate + Ammonia (R00765, EC 3.5.99.6). Catalysed by glucosamine-6-phosphate deaminase: AXF12_07735.
* UDP-N-acetyl-alpha-D-glucosamine <=> UDP-N-acetyl-D-mannosamine (R00420, EC 5.1.3.14). Catalysed by UDP-N-acetylglucosamine 2-epimerase (non-hydrolysing): AXF12_06470.
* N-Acetyl-D-glucosamine <=> N-Acetyl-D-mannosamine (R01207, EC 5.1.3.8). Catalysed by N-acylglucosamine 2-epimerase: AXF12_07715.
* Chitobiose => N-Acetyl-D-glucosamine. Chitobiose + H2O <=> 2 N-Acetyl-D-glucosamine (R00022, EC 3.2.1.52). Catalysed by beta-N-acetylhexosaminidase: AXF12_04285; hexosaminidase: AXF12_08490, AXF12_10535, AXF12_02155.
* alpha-D-Glucose 6-phosphate <=> beta-D-Fructose 6-phosphate (R02740, EC 5.3.1.9). Catalysed by glucose-6-phosphate isomerase: pgi (AXF12_00570).
* alpha-D-Glucose 6-phosphate <=> D-Fructose 6-phosphate (R13199, EC 5.3.1.9). Catalysed by glucose-6-phosphate isomerase: pgi.
* GDP-L-fucose <=> GDP-4-dehydro-6-deoxy-D-mannose. GDP-L-fucose + NADP+ <=> GDP-4-dehydro-6-deoxy-D-mannose + NADPH + H+ (R05692, EC 1.1.1.271). Catalysed by GDP-L-fucose synthase: AXF12_06500.
* D-Fructose => D-Fructose 6-phosphate. ATP + D-Fructose <=> ADP + D-Fructose 6-phosphate (R00760, EC 2.7.1.4). Catalysed by fructokinase: AXF12_08650.

Other genes on the map
* AXF12_07730: N-acetylneuraminate lyase [K01639; EC 4.1.3.3]
* AXF12_10345: transcriptional regulator [K13017; EC 2.6.1.98]
* AXF12_01880: UDP-N-acetyl-D-galactosamine dehydrogenase [K02474; EC 1.1.1.136, 1.1.1.-]

Modules complete in this genome
* UDP-Gal biosynthesis, Gal => UDP-Gal (M00554)
* GDP-D-Rha4N biosynthesis, Fru-6P => GDP-D-Rha4N (M01006)
* GDP-Man biosynthesis, Fru-6P => GDP-Man (M01000)
